One subsystem of AGORA2 Eggerthella lenta 19C, a genome-scale metabolic model of Eggerthella lenta 19C, version 2.01: 5 reactions and 8 genes.

- ATP + H+ + Propionate -> Propinol adenylate + Diphosphate in the cytosol. Propanoate:CoA ligase (AMP-forming) irreversible, encoded by Eggerthella_lenta_19C.CDS.1290 or Eggerthella_lenta_19C.CDS.188_CDS or Eggerthella_lenta_19C.CDS.188 or Eggerthella_lenta_19C.CDS.1290_CDS.
- Propinol adenylate + CoA <-> AMP + H+ + Propanoyl-CoA in the cytosol. Propinol Adenylate:Coa Ligase (AMP-Forming) Ec:6.2.1.17 Ec:6.2.1.1, encoded by Eggerthella_lenta_19C.CDS.188 or Eggerthella_lenta_19C.CDS.188_CDS or Eggerthella_lenta_19C.CDS.1290 or Eggerthella_lenta_19C.CDS.1290_CDS.
- ATP + D-glycerate -> 3-Phospho-D-glycerate + ADP + H+ in the cytosol. ATP:(R)-Glycerate 3-Phosphotransferase Ec:2.7.1.31, encoded by Eggerthella_lenta_19C.CDS.1941 or Eggerthella_lenta_19C.CDS.1941_CDS.
- Isocitrate + NADP+ <-> oxalatosuccinate(3-) + H+ + NADPH in the cytosol. Isocitrate:NADP+ Oxidoreductase (Decarboxylating) Ec:1.1.1.42, encoded by Eggerthella_lenta_19C.CDS.2267_CDS or Eggerthella_lenta_19C.CDS.2267.
- oxalatosuccinate(3-) + H+ -> 2-Oxoglutarate + CO2 in the cytosol. Oxalosuccinate:NADP+ Oxidoreductase (Decarboxylating) Ec:1.1.1.42, encoded by Eggerthella_lenta_19C.CDS.2267 or Eggerthella_lenta_19C.CDS.2267_CDS.

Subsystem: Unassigned